Organism: Mus musculus
Source: Rat Genome Database disease ontology annotations
Evidence codes: ISO sequence orthology

Genes annotated directly (6):
- Cdkn1a (cyclin dependent kinase inhibitor 1A): treatment, ISO PMID:24119646
- Il13 (interleukin 13): ISO PMID:17429054
- Il17a (interleukin 17A): ISO PMID:22772331
- Lgals1 (lectin, galactose binding, soluble 1): ISO PMID:19079321
- Nr3c1 (nuclear receptor subfamily 3, group C, member 1): disease progression, ISO PMID:17890747
- Stat6 (signal transducer and activator of transcription 6): ISO PMID:19011907 | severity, ISO PMID:12900808

Shown not to apply (1):
- Stat6 : no association, ISO PMID:15687724

Disease: lipoid nephrosis
A kidney disease with no or minimal histological glomerular changes on light microscopy and with no immune deposits. It is characterized by lipid accumulation in the epithelial cells of KIDNEY TUBULES and in the URINE. Patients usually show NEPHROTIC SYNDROME indicating the presence of PROTEINURIA with accompanying EDEMA.
Identifier: DOID:10966
Synonyms: Glomerulopathies, Minimal Change; Idiopathic Minimal Change Nephrotic Syndrome; Lipoid Nephroses; Minimal Change Disease; Minimal Change Diseases; Minimal Change Glomerulonephritides
Parent terms: is a nephrotic syndrome; is a nephrosis; is a glomerulonephritis
